Organism: Homo sapiens
Modification: phosphorylation
Evidence: text mining, prediction, high-throughput screens or automatic expansion of pathway diagrams; not curated as such by hand; the effect may be indirect

Proteins and sites reported downstream:
- TP53: Ser20 [Sparser; PMID 28031409]
- TPM1: Ser283 [Sparser; PMID 23157718]

Upstream protein: DAP
Protein name: Death-associated protein 1